Organism: Companilactobacillus allii. Proteins placed by automatic annotation (unreviewed entries).

Sub-pathway: D-alanine from L-alanine
Step 1 of 1: alanine racemase (EC 5.1.1.1). Genes: BTM29_01000 (A0A1P8Q019)
  L-alanine = D-alanine [RHEA:20249]

Pathway: D-alanine biosynthesis (amino-acid biosynthesis) in Companilactobacillus allii.
